A KEGG organism pathway
Organism: Chryseobacterium indoltheticum (Prokaryotes > Bacteria > Bacteroidota > Chryseobacterium)
The steps and any description are KEGG's general ones. This genome's genes are matched to them by orthology.

Genes:
- htpG (EG358_18045): molecular chaperone HtpG [K04079]
- EG358_11185: Hsp20/alpha crystallin family protein [K13993]

This pathway is Protein processing in endoplasmic reticulum - Chryseobacterium indoltheticum.
KEGG pathway cil04141
Class: Genetic Information Processing > Folding, sorting and degradation
